Cysteine and methionine metabolism in beta proteobacterium CB
Subsystem of Path2Models BMID000000142292, a genome-scale metabolic model of beta proteobacterium CB. It holds 24 reactions and 18 genes.
The model assigns no subsystems; reactions are grouped by the KEGG pathway of their KEGG reaction, so a group may be only a fragment of its pathway. Arrows are two-way because the pipeline did not curate directions.

reaction | equation | compartment | EC | gene rule | PMID
ATP:L-aspartate 4-phosphotransferase | ATP + L-aspartate(1-) <-> 4-phosphonato-L-aspartic acid(2-) + ADP | intracellular | 2.7.2.4 | D521_0868 | -
L-Aspartate-4-semialdehyde:NADP+ oxidoreductase (phosphorylating) | H(+) + 4-phosphonato-L-aspartic acid(2-) + NADPH <-> L-aspartate 4-semialdehyde + NADP(+) + phosphate | intracellular | 1.2.1.11 | D521_1002 | -
L-Homoserine:NAD+ oxidoreductase | H(+) + NADH(2-) + L-aspartate 4-semialdehyde <-> L-homoserine zwitterion + NAD(+) | intracellular | 1.1.1.3 | D521_1384 | -
L-homoserine:NADP+ oxidoreductase | H(+) + L-aspartate 4-semialdehyde + NADPH <-> L-homoserine zwitterion + NADP(+) | intracellular | 1.1.1.3 | D521_1384 | -
Acetyl-CoA:L-homoserine O-acetyltransferase | CoA + O-acetyl-L-homoserine zwitterion <-> acetyl-CoA(4-) + L-homoserine zwitterion | intracellular | 2.3.1.31 | D521_2013 | -
acetyl-CoA:L-serine O-acetyltransferase | CoA + O-acetyl-L-serine zwitterion <-> acetyl-CoA(4-) + L-serine | intracellular | 2.3.1.30 | D521_0858 | -
(R)-2-hydroxyacid:NADP+ oxidoreductase | H(+) + 3-sulfonatopyruvate(2-) + NADPH <-> NADP(+) + (R)-3-sulfolactate | intracellular | 1.1.1.-, 1.1.1.272, 1.1.1.338 | D521_1333 | -
Methylthioadenosine methylthioribohydrolase | adenine + 5-S-methyl-5-thio-alpha-D-ribofuranose <-> 5'-S-methyl-5'-thioadenosine + H2O | intracellular | 3.2.2.16, 3.2.2.9 | D521_0876 | -
S-adenosylmethioninamine:putrescine 3-aminopropyltransferase | H(+) + spermidine(3+) + 5'-S-methyl-5'-thioadenosine <-> putrescine + S-adenosylmethioninaminium | intracellular | 2.5.1.16 | D521_1565 | -
S-adenosylmethioninamine:spermidine 3-aminopropyltransferase | H(+) + 5'-S-methyl-5'-thioadenosine + spermine(4+) <-> spermidine(3+) + S-adenosylmethioninaminium | intracellular | 2.5.1.16, 2.5.1.22 | D521_1565 | -
S-Adenosyl-L-homocysteine homocysteinylribohydrolase | adenine + S-(5-deoxy-D-ribos-5-yl)-L-homocysteine zwitterion <-> S-adenosyl-L-homocysteine + H2O | intracellular | 3.2.2.9 | D521_0876 | -
S-Adenosyl-L-homocysteine hydrolase | S-adenosyl-L-homocysteine + H2O <-> homocysteine zwitterion + adenosine | intracellular | 3.3.1.1 | D521_2004 | -
O4-succinyl-L-homoserine:hydrogen sulfide S-(3-amino-3-carboxypropyl)transferase | O-succinyl-L-homoserinate(1-) + hydrogen sulfide <-> homocysteine zwitterion + succinate(2-) | intracellular | 2.5.1.-, 2.5.1.48, 4.2.99.9 | D521_0991 | -
5-Methyltetrahydrofolate:L-homocysteine S-methyltransferase | L-methionine zwitterion + (6S)-5,6,7,8-tetrahydrofolate <-> homocysteine zwitterion + 5-methyltetrahydrofolate(2-) | intracellular | 2.1.1.13, 2.1.1.14 | D521_1977 or D521_1978 | -
S-Adenosyl-L-methionine:L-homocysteine S-methyltransferase | H(+) + S-adenosyl-L-homocysteine + L-methionine zwitterion <-> homocysteine zwitterion + S-adenosyl-L-methionine | intracellular | 2.1.1.-, 2.1.1.10 | D521_1977 or D521_1978 | -
ATP:L-methionine S-adenosyltransferase | H2O + ATP + L-methionine zwitterion <-> diphosphate(3-) + S-adenosyl-L-methionine + phosphate | intracellular | 2.5.1.6 | D521_2005 | -
Trimethylaminoacetate:L-homosysteine S-methyltransferase | homocysteine zwitterion + betaine <-> N,N-dimethylglycine zwitterion + L-methionine zwitterion | intracellular | 2.1.1.5 | D521_1977 or D521_1978 | -
R07396 | 4-methylthio-2-oxobutanoate + L-glutamate <-> 2-oxoglutarate + L-methionine zwitterion | intracellular | 2.6.1.2, 2.6.1.42, 2.6.1.5, 2.6.1.57, 2.6.1.6, 2.6.1.73 | D521_1354 | -
L-Methionine:oxygen oxidoreductase (deaminating) | H2O + dioxygen + L-methionine zwitterion <-> NH4(+) + hydrogen peroxide + 4-methylthio-2-oxobutanoate | intracellular | 1.4.3.2 | D521_1354 | -
5-Methyltetrahydropteroyltri-L-glutamate:L-homocysteine S-methyltransferase | homocysteine zwitterion + 5-methyltetrahydropteroyltri-L-glutamate(4-) <-> tetrahydropteroyltri-L-glutamate(4-) + L-methionine zwitterion | intracellular | 2.1.1.14 | D521_1977 or D521_1978 | -
O3-acetyl-L-serine:hydrogen-sulfide 2-amino-2-carboxyethyltransferase | acetate + L-cysteine zwitterion <-> O-acetyl-L-serine zwitterion + hydrogen sulfide | intracellular | 2.5.1.47, 2.5.1.49, 2.5.1.65, 4.2.99.8 | D521_1467 | -
O3-Acetyl-L-serine acetate-lyase (adding hydrogen sulfide) | H(+) + S-sulfo-L-cysteine + acetate <-> trioxidosulfanidosulfate(1-) + O-acetyl-L-serine zwitterion | intracellular | 2.5.1.47, 2.5.1.48 | D521_1467 | -
3-Mercaptopyruvate:cyanide sulfurtransferase | pyruvate + trioxidosulfanidosulfate(1-) <-> 3-mercaptopyruvate + HSO(3)(-) | intracellular | 2.8.1.2 | D521_1697 | -
3-sulfolactate bisulfite-lyase | pyruvate + HSO(3)(-) <-> 3-sulfonatolactate(2-) | intracellular | 4.4.1.24 | D521_1331 or D521_1332 | -

Genes: D521_0868, D521_1002, D521_1384, D521_0991, D521_1354, D521_0876, D521_1565, D521_1977, D521_1978, D521_2005, D521_2004, D521_1467, D521_0858, D521_1331, D521_1332, D521_1697, D521_2013, D521_1333